Tetrahydrofolate interconversion in Chryseobacterium formosense

Class: One-carbon metabolism. Proteins placed by automatic annotation (unreviewed entries).

Member: glycine hydroxymethyltransferase (EC 2.1.2.1). Genes: glyA (IX39_06690, A0A085Z7C6)
  (6R)-5,10-methylene-5,6,7,8-tetrahydrofolate + glycine + H2O = (6S)-5,6,7,8-tetrahydrofolate + L-serine [RHEA:15481]
Member: methylenetetrahydrofolate reductase (NADH) (EC 1.5.1.54); methylenetetrahydrofolate reductase [NAD(P)H] (EC 1.5.1.20). Genes: IX39_15460 (A0A085Z2Z8)
  (6S)-5-methyl-5,6,7,8-tetrahydrofolate + NAD(+) = (6R)-5,10-methylene-5,6,7,8-tetrahydrofolate + NADH + H(+) [RHEA:19821]
Member: methylenetetrahydrofolate dehydrogenase (NADP(+)) (EC 1.5.1.5); methenyltetrahydrofolate cyclohydrolase (EC 3.5.4.9). Genes: folD (IX39_13495, A0A085Z1Y4)
  (6R)-5,10-methylene-5,6,7,8-tetrahydrofolate + NADP(+) = (6R)-5,10-methenyltetrahydrofolate + NADPH [RHEA:22812]
  (6R)-5,10-methenyltetrahydrofolate + H2O = (6R)-10-formyltetrahydrofolate + H(+) [RHEA:23700]
